Pathway: Propanoate metabolism - Halanaeroarchaeum sp. HSR-CO
KEGG pathway hahs00640
Organism: Halanaeroarchaeum sp. HSR-CO (Prokaryotes > Archaea > Methanobacteriota > Halanaeroarchaeum)
Projected from a reference pathway through KEGG orthologs, so not all of it need apply to this organism.
Class: Metabolism > Carbohydrate metabolism

Propanoyl-CoA metabolism, propanoyl-CoA => succinyl-CoA (module M00741, complete in this genome)
(1) Propanoyl-CoA => (S)-Methylmalonyl-CoA. ATP + Propanoyl-CoA + HCO3- <=> ADP + Orthophosphate + (S)-Methylmalonyl-CoA (R01859, EC 6.4.1.3). Catalysed by acetyl-CoA/propionyl-CoA/long-chain acyl-CoA carboxylase, biotin carboxylase, biotin carboxyl carrier protein: HSRCO_2262; acetyl-CoA/propionyl-CoA carboxylase carboxyl transferase subunit: HSRCO_2264; acetyl-CoA/propionyl-CoA carboxylase, PccX subunit: HSRCO_2263.
(2) (S)-Methylmalonyl-CoA <=> (R)-Methylmalonyl-CoA. (R)-Methylmalonyl-CoA <=> (S)-Methylmalonyl-CoA (R02765, EC 5.1.99.1). Catalysed by methylmalonyl-CoA/ethylmalonyl-CoA epimerase: gloA2 (HSRCO_1099).
(3) (R)-Methylmalonyl-CoA <=> Succinyl-CoA (R00833, EC 5.4.99.2). Catalysed by methylmalonyl-CoA mutase, N-terminal domain: sbm (HSRCO_1100), sbm2 (HSRCO_1330); methylmalonyl-CoA mutase, C-terminal domain: sbm3 (HSRCO_1333).

Further reactions
- 3-Oxopropanoate => Acetyl-CoA. 3-Oxopropanoate + CoA + NAD+ <=> Acetyl-CoA + CO2 + NADH + H+ (R00705, EC 1.2.1.18, 1.2.1.27). Catalysed by malonate-semialdehyde dehydrogenase (acetylating) / methylmalonate-semialdehyde dehydrogenase: putA3 (HSRCO_2479).
- 3-Oxopropanoate => Acetyl-CoA. 3-Oxopropanoate + CoA + NADP+ <=> Acetyl-CoA + CO2 + NADPH + H+ (R00706, EC 1.2.1.18). Catalysed by malonate-semialdehyde dehydrogenase (acetylating) / methylmalonate-semialdehyde dehydrogenase: putA3.
- Oxaloacetate + Propanoyl-CoA <=> 2-Methylcitrate. 2-Methylcitrate + CoA <=> Propanoyl-CoA + Oxaloacetate + H2O (R00931, EC 2.3.3.5). Catalysed by 2-methylcitrate synthase: gltA2 (HSRCO_0370).
- (Z)-But-2-ene-1,2,3-tricarboxylate <=> (2S,3R)-3-Hydroxybutane-1,2,3-tricarboxylate. (2S,3R)-3-Hydroxybutane-1,2,3-tricarboxylate <=> (Z)-But-2-ene-1,2,3-tricarboxylate + H2O (R04425, EC 4.2.1.99). Catalysed by aconitate hydratase A / 2-methylisocitrate dehydratase: acnA (HSRCO_0394).
- (2S,3R)-3-Hydroxybutane-1,2,3-tricarboxylate <=> Succinate. (2S,3R)-3-Hydroxybutane-1,2,3-tricarboxylate <=> Pyruvate + Succinate (R00409, EC 4.1.3.30). Catalysed by isocitrate/methylisocitrate lyase: prpB (HSRCO_2657).
- Propanoyl-CoA <=> Propionyladenylate. Propionyladenylate + CoA <=> AMP + Propanoyl-CoA (R00926, EC 6.2.1.1). Catalysed by acetyl-CoA synthetase: acs (HSRCO_0609), acs2 (HSRCO_1106), acs3 (HSRCO_1349).
- Propionyladenylate <=> Propanoate. ATP + Propanoate <=> Diphosphate + Propionyladenylate (R01354, EC 6.2.1.1). Catalysed by acetyl-CoA synthetase: acs, acs2, acs3.
- Propanoate <=> Propanoyl-CoA. ATP + Propanoate + CoA <=> ADP + Orthophosphate + Propanoyl-CoA (R00920, EC 6.2.1.13). Catalysed by acetate---CoA ligase (ADP-forming): HSRCO_1730, HSRCO_2048.
- Propanoyl-CoA => 2-Oxobutanoate. 2 Oxidized ferredoxin + 2-Oxobutanoate + CoA <=> 2 Reduced ferredoxin + Propanoyl-CoA + CO2 + 2 H+ (R01199, EC 1.2.7.1). Catalysed by pyruvate ferredoxin oxidoreductase alpha subunit: porA3 (HSRCO_0828), porA5 (HSRCO_1975); pyruvate ferredoxin oxidoreductase beta subunit: porB2 (HSRCO_0564), porB3 (HSRCO_0827), porB5 (HSRCO_1974); pyruvate ferredoxin oxidoreductase delta subunit: porD (HSRCO_0561), porD2 (HSRCO_0829); pyruvate ferredoxin oxidoreductase gamma subunit: porG2 (HSRCO_0830); 2-oxoisovalerate/pyruvate ferredoxin oxidoreductase gamma subunit: porG (HSRCO_0562).
- Enzyme N6-(dihydrolipoyl)lysine => Enzyme N6-(lipoyl)lysine. Enzyme N6-(dihydrolipoyl)lysine + NAD+ <=> Enzyme N6-(lipoyl)lysine + NADH + H+ (R07618, EC 1.8.1.4). Catalysed by dihydrolipoyl dehydrogenase: lpd3 (HSRCO_2691).
- beta-Alanine <=> 3-Oxopropanoate. beta-Alanine + 2-Oxoglutarate <=> 3-Oxopropanoate + L-Glutamate (R00908, EC 2.6.1.19). Catalysed by 4-aminobutyrate aminotransferase: gabT2 (HSRCO_2179).
- Acetyl-CoA => Malonyl-CoA. ATP + Acetyl-CoA + HCO3- <=> ADP + Orthophosphate + Malonyl-CoA (R00742, EC 6.4.1.2). Catalysed by acetyl-CoA/propionyl-CoA/long-chain acyl-CoA carboxylase, biotin carboxylase, biotin carboxyl carrier protein: HSRCO_2262; acetyl-CoA/propionyl-CoA carboxylase carboxyl transferase subunit: HSRCO_2264; acetyl-CoA/propionyl-CoA carboxylase, PccX subunit: HSRCO_2263.
- (S)-Methylmalonate semialdehyde => Propanoyl-CoA. (S)-Methylmalonate semialdehyde + CoA + NAD+ <=> Propanoyl-CoA + CO2 + NADH + H+ (R00935, EC 1.2.1.27). Catalysed by malonate-semialdehyde dehydrogenase (acetylating) / methylmalonate-semialdehyde dehydrogenase: putA3.
- Succinate <=> Succinyl-CoA. ATP + Succinate + CoA <=> ADP + Orthophosphate + Succinyl-CoA (R00405, EC 6.2.1.5). Catalysed by succinyl-CoA synthetase alpha subunit: sucD (HSRCO_2267); succinyl-CoA synthetase beta subunit: sucC (HSRCO_2266).
- 2-Hydroxybutanoic acid <=> 2-Oxobutanoate. 2-Hydroxybutanoic acid + NAD+ <=> 2-Oxobutanoate + NADH + H+ (R01000, EC 1.1.1.27). Catalysed by L-lactate dehydrogenase: mdh2 (HSRCO_0217).
- Hydroxyacetone => Propane-1,2-diol. Propane-1,2-diol + NAD+ <=> Hydroxyacetone + NADH + H+ (R10717, EC 1.1.1.6). Catalysed by glycerol dehydrogenase: gldA (HSRCO_0803).
- (S)-Lactaldehyde <=> Methylglyoxal. (S)-Lactaldehyde + NAD+ <=> Methylglyoxal + NADH + H+ (R10715, EC 1.1.1.6). Catalysed by glycerol dehydrogenase: gldA.

Compounds on the reference map, across all species
Acetyl-CoA; Oxaloacetate; Succinate; Thiamin diphosphate; Malonyl-CoA; Succinyl-CoA; beta-Alanine; Propanoyl-CoA; 2-Oxobutanoate; Glycerone phosphate; Propanoate; (S)-Lactate; 3-Oxopropanoate; (S)-Lactaldehyde; Propanal; Acrylic acid; Methylglyoxal; Propane-1,2-diol; (S)-Methylmalonyl-CoA; Propynoate; Lactoyl-CoA; Propenoyl-CoA; 3-Hydroxypropanoate; (R)-Methylmalonyl-CoA; Methylmalonate; 2-Methylcitrate; beta-Alanyl-CoA; Propanoyl phosphate; (Z)-But-2-ene-1,2,3-tricarboxylate; (2S,3R)-3-Hydroxybutane-1,2,3-tricarboxylate; Hydroxyacetone; 3-Hydroxypropionyl-CoA; Propane-1-ol; Propionyladenylate; 2-Hydroxybutanoic acid; 3-Oxopropionyl-CoA; (S)-Methylmalonate semialdehyde; Enzyme N6-(lipoyl)lysine; Enzyme N6-(dihydrolipoyl)lysine; 2-(alpha-Hydroxypropyl)thiamine diphosphate; Enzyme N6-(S-propyldihydrolipoyl)lysine; 2-Methyl-trans-aconitate

Modules complete in this genome
- Propanoyl-CoA metabolism, propanoyl-CoA => succinyl-CoA (M00741)

Related pathways
- Glycolysis / Gluconeogenesis; Citrate cycle (TCA cycle); Glycine, serine and threonine metabolism; Cysteine and methionine metabolism; Valine, leucine and isoleucine degradation; beta-Alanine metabolism; Pyruvate metabolism; C5-Branched dibasic acid metabolism; Pantothenate and CoA biosynthesis
